Carbohydrate-active enzymes of one genome, by CAZy family (locus or protein name [GenBank protein]).
Glycoside Hydrolases (GH) in 13 proteins; GlycosylTransferases (GT) in 24 proteins; Carbohydrate Esterases (CE) in 2 proteins; Carbohydrate-Binding Modules (CBM) in 4 proteins

GH1
  GH975_04060 [QGG79789.1]
GH13
  GH975_02880 [QGG79567.1]
GH23
  GH975_09045 [QGG80706.1]
  GH975_02180 [QGG79437.1]
  GH975_03990 (MltF) [QGG79775.1]
GH23+CBM50+CBM50
  GH975_06790 [QGG80296.1]
GH36
  GH975_11370 [QGG81130.1]
GH42
  GH975_11355 [QGG81127.1]
GH73
  GH975_06355 (FlgJ) [QGG80217.1]
GH103
  GH975_10875 (MltB) [QGG81041.1]
GH188
  GH975_01265 [QGG79263.1]
GHnc
  GH975_05410 [QGG81280.1]
  GH975_10870 [QGG81040.1]
GT1
  GH975_05885 (fragment) [QGG80129.1]
  GH975_05880 (fragment) [QGG80128.1]
GT2
  GH975_00390 [QGG79093.1]
  GH975_05875 [QGG80127.1]
  GH975_05825 [QGG80117.1]
  GH975_05850 [QGG80122.1]
  GH975_03880 [QGG79755.1]
GT4
  GH975_00380 [QGG79091.1]
  GH975_08625 [QGG80630.1]
  GH975_00300 [QGG79078.1]
  GH975_09420 [QGG80775.1]
  GH975_00375 [QGG79090.1]
GT9
  GH975_00395 (WaaC) [QGG79094.1]
  GH975_00400 (WaaF) [QGG79095.1]
GT19
  GH975_05010 (LpxB) [QGG81275.1]
GT28
  GH975_10330 (MurG) [QGG80944.1]
GT30
  GH975_00340 [QGG79084.1]
GT51
  GH975_01590 [QGG79324.1]
  GH975_06270 [QGG80200.1]
  GH975_11155 [QGG81089.1]
GT119
  GH975_10335 (FtsW) [QGG80945.1]
  GH975_10880 (RodA) [QGG81042.1]
GT121
  GH975_00370 [QGG79089.1]
  GH975_08710 [QGG80643.1]
CE4
  GH975_02915 (PuuE) [QGG79574.1]
CE11
  GH975_10300 [QGG80938.1]
CBM50
  GH975_00735 [QGG79160.1]
  GH975_01815 [QGG79367.1]
  GH975_05085 [QGG79985.1]

This is Litorivicinus lipolyticus IMCC 1097.